D-erythroascorbate biosynthesis in Gonapodya prolifera JEL478

Class: Cofactor biosynthesis. Proteins placed by automatic annotation (unreviewed entries).

Other members. Genes: M427DRAFT_134127 (A0A139AI89)
